EMBL GEMs Buchnera aphidicola str APS Acyrthosiphon pisum: genome-scale metabolic model of Buchnera aphidicola str APS Acyrthosiphon pisum
Built automatically with CarveMe from the RefSeq genome (Machado et al. 2018, PMID 30192979).

The model has 1233 reactions, 1022 metabolites and 245 genes. Metabolites by compartment: cytosol 528, periplasm 267, extracellular space 227.
The model file names no subsystems; reactions are grouped by the subsystem or pathway that their identifiers have in BiGG, VMH, KEGG or MetaCyc, so a group may be only a fragment of its pathway.

Subsystems (reactions, genes):
- Exchange and demand reactions: 226, 0
- Transport, Outer Membrane Porin: 213, 3
- Transport, Inner Membrane: 136, 8
- Cell Envelope Biosynthesis: 85, 19
- Cofactor and Prosthetic Group Biosynthesis: 81, 49
- Nucleotide Salvage Pathway: 59, 19
- Glycerophospholipid metabolism: 46, 1
- Transport: 34, 12
- Alternate Carbon Metabolism: 32, 6
- Arginine and proline metabolism: 22, 14
- Inorganic Ion Transport and Metabolism: 22, 1
- Transport, extracellular: 20, 2
- Tyrosine, Tryptophan, and Phenylalanine Metabolism: 17, 13
- Purine and Pyrimidine Biosynthesis: 15, 11
- Valine, leucine, and isoleucine metabolism: 14, 8
- Threonine and Lysine Metabolism: 14, 11
- Oxidative Phosphorylation: 14, 27
- Glycolysis / Gluconeogenesis: 14, 12
- Cysteine Metabolism: 11, 15
- Murein Recycling: 10, 3
- Histidine metabolism: 10, 9
- Folate Metabolism: 10, 3
- Pentose phosphate pathway: 10, 9
- Membrane Lipid Metabolism: 9, 6
- Methionine Metabolism: 9, 3
- Membrane Metabolism: 9, 0
- Murein Biosynthesis: 9, 3
- Reactions with no subsystem: 7, 4
- Putative Transporters: 5, 0
- Glycine and Serine Metabolism: 5, 2
- Transport, Outer Membrane: 4, 0
- Fatty Acid Metabolism: 4, 0
- Methylglyoxal Metabolism: 4, 1
- Nitrogen metabolism: 3, 0
- Pyruvate metabolism: 3, 2
- Citric Acid Cycle: 3, 3
- Purine metabolism: 3, 0
- Sulfur metabolism: 3, 2
- PHAs Metabolism: 2, 0
- Aromatic Compound degradation: 2, 0
- Nucleotides: 2, 1
- Pyrimidine metabolism: 2, 0
- Biomass and maintenance functions: 2, 2
- Pentose and glucuronate interconversions: 2, 0
- Glycine, serine, alanine, and threonine metabolism: 2, 1
- Aminosugars metabolism: 1, 0
- Vitamins & Cofactor Biosynthesis: 1, 0
- IMP Biosynthesis: 1, 0
- ATP-driven transport: 1, 0
- Alanine and Aspartate Metabolism: 1, 1
- Secondary transporters: 1, 0
- Fatty acid synthesis: 1, 0
- Wood Ljungadhl Pathway: 1, 0
- Iron uptake and metabolism: 1, 2
- Glycine, serine and threonine metabolism: 1, 0
- One carbon pool by folate: 1, 0
- DGLU transport: 1, 0
- Calvin cycle/Pentose phosphate pathway: 1, 0
- Butanoate metabolism: 1, 0
- Energy Metabolism: 1, 0
- Polyprenyl Metabolism: 1, 1
- Inositol phosphate metabolism: 1, 0
- Oxidoreduction of electron transfer metabolites: 1, 13
- Nitrite metabolism: 1, 1
- Aromatic Acid Breakdown: 1, 1
- Anaplerotic Reactions: 1, 1
- Propanoate metabolism: 1, 0
- Alternate Carbon source: 1, 0
- Amino Acid Metabolism: 1, 0

Biomass reaction Biomass reaction: 0.000215957 10-Formyltetrahydrofolate + 0.497466 L-Alanine + 0.000215957 S-Adenosyl-L-methionine + 0.286451 L-Arginine + 0.233442 L-Asparagine + 0.233442 L-Aspartate + 52.4155 ATP + 0.00504062 Calcium + 0.00504062 Chloride + 0.000557809 Coenzyme A + 9.68419e-05 Co2+ + 0.129292 CTP + 0.000686609 Cu2+ + 0.0886878 L-Cysteine + 0.0253397 DATP + 0.0261638 DCTP + 0.0261638 DGTP + 0.0253397 DTTP + 0.000215957 Flavin adenine dinucleotide oxidized + 0.00650293 Fe2+ + 0.00756142 Fe3+ + 0.254849 L-Glutamine + 0.254849 L-Glutamate + 0.59329 Glycine + 0.208303 GTP + 47.0666 H2O + 0.0917461 L-Histidine + 0.281354 L-Isoleucine + 0.189029 Potassium + 0.436303 L-Leucine + 0.332324 L-Lysine + 0.148832 L-Methionine + 0.00840103 Magnesium + 0.000215957 5,10-Methylenetetrahydrofolate + 0.000669178 Mn2+ + 9.68419e-05 Menaquinol 8 + 0.00177318 Nicotinamide adenine dinucleotide + 0.000432883 Nicotinamide adenine dinucleotide phosphate + 0.179414 L-Phenylalanine + 0.214074 L-Proline + 0.000215957 Pyridoxal 5'-phosphate + 0.000215957 Riboflavin + 0.208977 L-Serine + 0.004201 Sulfate + 0.000215957 5,6,7,8-Tetrahydrofolate + 0.000215957 Thiamine diphosphate + 0.245675 L-Threonine + 0.0550478 L-Tryptophan + 0.133541 L-Tyrosine + 0.0968419 Undecaprenyl-diphospho-N-acetylmuramoyl-(N-acetylglucosamine)-L-ala-D-glu-meso-2,6-diaminopimeloyl-D-ala-D-ala + 0.139553 UTP + 0.409798 L-Valine + 0.000330231 Zinc => 52.2462 ADP + 52.2462 H+ + 52.242 Phosphate + 0.749462 Diphosphate